Glycerol fermentation in Dothidotthia symphoricarpi CBS 119687

Class: Polyol metabolism. Proteins placed by automatic annotation (unreviewed entries).

Sub-pathway: glycerone phosphate from glycerol (oxidative route)
Step 2 of 2: glycerone kinase (EC 2.7.1.29); triokinase (EC 2.7.1.28). Genes: P153DRAFT_399408 (A0A6A6A791)
  dihydroxyacetone + ATP = dihydroxyacetone phosphate + ADP + H(+) [RHEA:15773]
  D-glyceraldehyde + ATP = D-glyceraldehyde 3-phosphate + ADP + H(+) [RHEA:13941]
